Pathway: Apoptosis - Equus caballus (horse)
KEGG pathway ecb04210
Organism: Equus caballus (horse) (Eukaryotes > Animals > Mammals > Perissodactyla)
Projected from a reference pathway through KEGG orthologs, so not all of it need apply to this organism.
Class: Cellular Processes > Cell growth and death

Apoptosis is a genetically programmed process for the elimination of damaged or redundant cells by activation of caspases (aspartate-specific cysteine proteases). The onset of apoptosis is controlled by numerous interrelating processes. The 'extrinsic' pathway involves stimulation of members of the tumor necrosis factor (TNF) receptor subfamily, such as TNFRI, CD95/Fas or TRAILR (death receptors), located at the cell surface, by their specific ligands, such as TNF-alpha, FasL or TRAIL, respectively. The 'intrinsic' pathway is activated mainly by non-receptor stimuli, such as DNA damage, ER stress, metabolic stress, UV radiation or growth-factor deprivation. The central event in the 'intrinsic' pathway is the mitochondrial outer membrane permeabilization (MOMP), which leads to the release of cytochrome c. These two pathways converge at the level of effector caspases, such as caspase-3 and caspase-7. The third major pathway is initiated by the constituents of cytotoxic granules (e.g. Perforin and Granzyme B) that are released by CTLs (cytotoxic T-cells) and NK (natural killer) cells. Granzyme B, similarly to the caspases, cleaves its substrates after aspartic acid residues, suggesting that this protease has the ability to activate members of the caspase family directly. It is the balance between the pro-apoptotic and anti-apoptotic signals that eventually determines whether cells will undergo apoptosis, survive or proliferate. TNF family of ligands activates anti-apoptotic or cell-survival signals as well as apoptotic signals. NGF and Interleukin-3 promotes the survival, proliferation and differentiation of neurons or hematopoietic cells, respectively. Withdrawal of these growth factors leads to cell death, as described above.

Interactions and regulation (reference wiring, genes placed by orthology)
* TNFSF10 activates TNFRSF10B/102149226 [TNFRSF10A_B]/102150834 [TNFRSF10A_B].
* TNFRSF10B/102149226 [TNFRSF10A_B]/102150834 [TNFRSF10A_B] activates FADD.
* FADD activates CASP8 and CASP10.
* CASP10 activates BID.
* CASP8 activates CASP6, CASP3, CASP7 and BID.
* CASP6 inhibits LMNA/LMNB2/LMNB1 and ACTB/ACTG1.
* CASP7 inhibits PARP1 group (PARP1, PARP2, PARP4, PARP3) and ACTB/ACTG1.
* CASP3 inhibits SPTAN1, PARP1 group, DFFA and ACTB/ACTG1.
* FASLG activates FAS.
* FAS activates FADD and DAXX.
* DAXX activates MAP3K5.
* MAP3K5 activates MAPK8/MAPK10/MAPK9 by phosphorylation.
* MAPK8/MAPK10/MAPK9 inhibits BCL2L1 and BCL2 by phosphorylation.
* MAPK8/MAPK10/MAPK9 activates BID.
* MAPK8/MAPK10/MAPK9 activates BAD, JUN and FOS by phosphorylation.
* BAD inhibits BCL2.
* BCL2 inhibits BAX and BAK1.
* BCL2L1 inhibits BAX and BAK1.
* FOS induces expression of TP53, FAS, FASLG, BCL2L11 and HRK.
* JUN induces expression of TP53, FAS, FASLG, BCL2L11 and HRK.
* CFLAR inhibits CASP8 and CASP10.
* The complex of TRAF2 + ERN1 activates MAP3K5.
* EIF2AK3 phosphorylates EIF2S1.
* EIF2S1 activates ATF4.
* ATF4 induces expression of DDIT3.
* DDIT3 indirectly inhibits BCL2L1 and BCL2.
* Calcium cation activates CAPN1/CAPN2.
* CAPN1/CAPN2 activates CASP12.
* CASP12 activates CASP3 and CASP7.
* NOL3 represses expression of CASP8.
* GZMB group (GZMB, 100049805 [GZMB], 100050711 [GZMB], 100052229 [GZMB], 100052638 [GZMB], 100052689 [GZMB], 100052901 [GZMB], 100052951 [GZMB], 100053001 [GZMB], 100053327 [GZMB], 100055651 [GZMB], 100146634 [GZMB], 111767413 [GZMB], 111768663 [GZMB], 111768988 [GZMB], 111768996 [GZMB], 111771745 [GZMB]) inhibits TUBA1A group (TUBA1A, TUBA8, TUBA4A, TUBAL3, 100051901 [TUBA], 100052388 [TUBA], 100059091 [TUBA], 100059285 [TUBA], 100065732 [TUBA], 100072403 [TUBA]), MCL1, LMNA/LMNB2/LMNB1, PARP1 group and DFFA.
* GZMB group activates CASP3, CASP7, CASP8 and BID.
* TNF activates TNFRSF1A.
* TNFRSF1A activates the complex of FADD + TRADD and the complex of TRAF2 + RIPK1 + TRADD.
* The complex of FADD + TRADD activates CASP8 and CASP10.
* TRAF2 activates DAB2IP and MAP3K14.
* DAB2IP activates MAP3K5.
* MAP3K14 activates CHUK/IKBKB/IKBKG by phosphorylation.
* CHUK/IKBKB/IKBKG phosphorylates NFKBIA.
* NFKBIA dissociates from NFKB1/RELA.
* NFKB1/RELA induces expression of PTPN13, CFLAR, BIRC2 group (BIRC2, BIRC3, XIAP, BIRC5), GADD45G/GADD45B/GADD45A, TRAF1/TRAF2, BCL2L1 and BCL2A1.
* The complex of CASP2 + PIDD1 activates BID.
* CTSB group (CTSB, CTSC, CTSD, CTSF, CTSH, CTSK, CTSL, CTSO, CTSS, CTSW, CTSZ, 111775633 [CTSH], LOC100061234) inhibits BCL2L1, BCL2 and BIRC2 group.
* CTSB group activates BID.
* BIRC2 group inhibits CASP9, CASP3 and CASP7.
* CASP9 inhibits PARP1 group.
* CASP9 activates CASP6, CASP3 and CASP7.
* MCL1 inhibits BCL2L11.
* BCL2L11 inhibits BCL2L1 and BCL2.
* BCL2L11 activates BAX.
* DIABLO inhibits BIRC2 group.
* SEPTIN4 inhibits BIRC2 group.
* HTRA2 inhibits BIRC2 group.
* ATM activates TP53 by phosphorylation.
* TP53 induces expression of BAK1, BAX, PIDD1, BID, APAF1, FAS, TNFRSF10B/102149226 [TNFRSF10A_B]/102150834 [TNFRSF10A_B], BBC3 and PMAIP1.
* PMAIP1 inhibits BCL2 and BCL2L1.
* BBC3 inhibits BCL2 and BCL2L1.
* CYCS/CYCT activates CASP9.
* CYCS/CYCT binds APAF1.
* APAF1 activates CASP9.
* NGF activates NTRK1.
* NTRK1 indirectly activates PIK3CD group (PIK3CD, PIK3CB, PIK3CA, PIK3R1, PIK3R3, PIK3R2) and HRAS group (HRAS, KRAS, NRAS, 100051785 [KRAS]).
* HRAS group activates RAF1.
* RAF1 activates MAP2K1/MAP2K2 by phosphorylation.
* MAP2K1/MAP2K2 activates MAPK1/MAPK3 by phosphorylation.
* MAPK1/MAPK3 indirectly induces expression of BCL2.
* PIK3CD group activates Phosphatidylinositol-3,4,5-trisphosphate.
* Phosphatidylinositol-3,4,5-trisphosphate activates PDPK1.
* PDPK1 activates AKT3/AKT1/AKT2 by phosphorylation.
* AKT3/AKT1/AKT2 inhibits BAD by phosphorylation.
* AKT3/AKT1/AKT2 activates CHUK/IKBKB/IKBKG by phosphorylation.
* IL3RA/CSF2RB/LOC100069576 activates HRAS group.
* IL3RA/CSF2RB/LOC100069576 indirectly activates PIK3CD group.

Genes
* TNF (100033834): tumor necrosis factor [K03156]
* ACTB (100033878): actin, cytoplasmic 1 [K05692]
* GZMB (100033978): granzyme B precursor [K01353; EC 3.4.21.79]
* CASP3 (100034083): caspase-3 [K02187; EC 3.4.22.56]
* 100049805: granzyme B [K01353; EC 3.4.21.79]
* BCL2A1 (100049938): bcl-2-related protein A1 [K02162]
* ACTG1 (100050139): actin, cytoplasmic 2 [K05692]
* MAP3K14 (100050140): mitogen-activated protein kinase kinase kinase 14 [K04466; EC 2.7.11.25]
* IKBKB (100050167): inhibitor of nuclear factor kappa-B kinase subunit beta isoform X1 [K07209; EC 2.7.11.10]
* PIK3R1 (100050227): phosphatidylinositol 3-kinase regulatory subunit alpha isoform X3 [K02649]
* CASP2 (100050611): caspase-2 isoform X2 [K02186; EC 3.4.22.55]
* 100050711: granzyme H isoform X1 [K01353; EC 3.4.21.79]
* BIRC5 (100050808): baculoviral IAP repeat-containing protein 5 [K08731]
* BCL2 (100050934): apoptosis regulator Bcl-2 isoform X1 [K02161]
* CAPN1 (100051106): calpain-1 catalytic subunit [K01367; EC 3.4.22.52]
* RAF1 (100051110): RAF proto-oncogene serine/threonine-protein kinase isoform X1 [K04366; EC 2.7.11.1]
* PIK3CD (100051623): phosphatidylinositol 4,5-bisphosphate 3-kinase catalytic subunit delta isoform isoform X1 [K00922; EC 2.7.1.153]
* FOS (100051632): proto-oncogene c-Fos [K04379]
* PIK3CB (100051753): phosphatidylinositol 4,5-bisphosphate 3-kinase catalytic subunit beta isoform [K00922; EC 2.7.1.153]
* 100051785: LOW QUALITY PROTEIN: GTPase KRas-like [K07827]
* MAPK8 (100051798): mitogen-activated protein kinase 8 isoform X1 [K04440; EC 2.7.11.24]
* CTSW (100051806): cathepsin W [K08569; EC 3.4.22.-]
* TUBA1A (100051840): tubulin alpha-1A chain [K07374]
* 100051901: tubulin alpha-1C chain [K07374]
* PIK3R3 (100052122): phosphatidylinositol 3-kinase regulatory subunit gamma isoform X1 [K02649]
* 100052229: granzyme B-like isoform X1 [K01353; EC 3.4.21.79]
* FASLG (100052326): tumor necrosis factor ligand superfamily member 6 [K04389]
* 100052388: tubulin alpha-3 chain [K07374]
* APAF1 (100052552): apoptotic protease-activating factor 1 [K02084]
* MAPK10 (100052608): mitogen-activated protein kinase 10 isoform X1 [K04440; EC 2.7.11.24]
* 100052638: granzyme B isoform X1 [K01353; EC 3.4.21.79]
* PTPN13 (100052664): tyrosine-protein phosphatase non-receptor type 13 isoform X1 [K02374]
* 100052689: granzyme B [K01353; EC 3.4.21.79]
* EIF2S1 (100052709): eukaryotic translation initiation factor 2 subunit 1 [K03237]
* ITPR1 (100052808): inositol 1,4,5-trisphosphate receptor type 1 isoform X1 [K04958]
* 100052901: granzyme B(G,H)-like [K01353; EC 3.4.21.79]
* 100052951: granzyme B [K01353; EC 3.4.21.79]
* 100053001: granzyme H-like [K01353; EC 3.4.21.79]
* ITPR3 (100053019): inositol 1,4,5-trisphosphate receptor type 3 isoform X1 [K04960]
* PARP4 (100053202): poly [ADP-ribose] polymerase 4 isoform X1 [K10798; EC 2.4.2.-]
* 100053327: granzyme B-like [K01353; EC 3.4.21.79]
* DDIT3 (100053417): DNA damage-inducible transcript 3 protein [K04452]
* BCL2L1 (100053597): bcl-2-like protein 1 isoform X1 [K04570]
* HTRA2 (100053688): serine protease HTRA2, mitochondrial isoform X2 [K08669; EC 3.4.21.108]
* CYCS (100053958): cytochrome c [K08738]
* CASP9 (100054331): caspase-9 [K04399; EC 3.4.22.62]
* AIFM1 (100054546): apoptosis-inducing factor 1, mitochondrial isoform X1 [K04727; EC 1.-.-.-]
* TUBA8 (100054576): tubulin alpha-8 chain isoform X2 [K07374]
* CSF2RB (100054613): cytokine receptor common subunit beta isoform X1 [K04738]
* BAX (100054674): apoptosis regulator BAX isoform X1 [K02159]
* MCL1 (100054765): induced myeloid leukemia cell differentiation protein Mcl-1 [K02539]
* CTSS (100054948): cathepsin S [K01368; EC 3.4.22.27]
* AKT3 (100054961): RAC-gamma serine/threonine-protein kinase isoform X1 [K04456; EC 2.7.11.1]
* BID (100054988): BH3-interacting domain death agonist [K04726]
* CTSK (100054991): cathepsin K isoform X2 [K01371; EC 3.4.22.38]
* GADD45G (100054996): growth arrest and DNA damage-inducible protein GADD45 gamma [K04402]
* CAPN2 (100055184): calpain-2 catalytic subunit [K03853; EC 3.4.22.53]
* BAD (100055447): bcl2-associated agonist of cell death [K02158]
* HRAS (100055481): GTPase HRas isoform X1 [K02833]
* 100055651: granzyme B(G,H)-like [K01353; EC 3.4.21.79]
* CTSZ (100056600): cathepsin Z [K08568; EC 3.4.18.1]
* DFFA (100057041): DNA fragmentation factor subunit alpha isoform X2 [K02310]
* RELA (100057483): transcription factor p65 [K04735]
* LMNA (100057663): lamin [K12641]
* MAPK1 (100057701): mitogen-activated protein kinase 1 isoform X2 [K04371; EC 2.7.11.24]
* TNFRSF10B (100057812): tumor necrosis factor receptor superfamily member 10B isoform X1 [K04722]
* MAPK9 (100057961): mitogen-activated protein kinase 9 isoform X1 [K04440; EC 2.7.11.24]
* NFKBIA (100058000): NF-kappa-B inhibitor alpha [K04734]
* RIPK1 (100058015): receptor-interacting serine/threonine-protein kinase 1 isoform X1 [K02861; EC 2.7.11.1]
* PIK3CA (100058141): phosphatidylinositol 4,5-bisphosphate 3-kinase catalytic subunit alpha isoform isoform X1 [K00922; EC 2.7.1.153]
* IKBKG (100058432): NF-kappa-B essential modulator [K07210]
* PARP1 (100058523): poly [ADP-ribose] polymerase 1 [K24070; EC 2.4.2.30]
* CTSF (100058569): cathepsin F isoform X1 [K01373; EC 3.4.22.41]
* DIABLO (100058709): diablo homolog, mitochondrial isoform X1 [K10522]
* 100059091: tubulin alpha-1B chain [K07374]
* TUBA4A (100059249): tubulin alpha-4A chain [K07374]
* 100059285: tubulin alpha-1D chain [K07374]
* NRAS (100059469): GTPase NRas [K07828]
* TNFRSF1A (100059548): tumor necrosis factor receptor superfamily member 1A [K03158]
* GADD45B (100059768): growth arrest and DNA damage-inducible protein GADD45 beta [K04402]
* CTSH (100059835): pro-cathepsin H [K01366; EC 3.4.22.16]
* CTSC (100060401): dipeptidyl peptidase 1 isoform X1 [K01275; EC 3.4.14.1]
* LMNB2 (100060413): lamin-B2 isoform X1 [K07611]
* DFFB (100060427): DNA fragmentation factor subunit beta [K02311; EC 3.-.-.-]
* PARP3 (100060729): poly [ADP-ribose] polymerase 3 [K10798; EC 2.4.2.-]
* XIAP (100060870): E3 ubiquitin-protein ligase XIAP isoform X1 [K04725; EC 2.3.2.27]
* CTSB (100060963): cathepsin B isoform X1 [K01363; EC 3.4.22.1]
* AKT1 (100061130): RAC-alpha serine/threonine-protein kinase isoform X1 [K04456; EC 2.7.11.1]
* LOC100061234 (100061234): cathepsin L1 isoform X1 [K01365; EC 3.4.22.15]
* BIRC2 (100061273): baculoviral IAP repeat-containing protein 2 [K16060]
* CTSL (100061532): cathepsin L1 [K01365; EC 3.4.22.15]
* BAK1 (100061755): bcl-2 homologous antagonist/killer [K14021]
* ATM (100061765): serine-protein kinase ATM [K04728; EC 2.7.11.1]
* FADD (100061802): FAS-associated death domain protein [K02373]
* TP53 (100062044): cellular tumor antigen p53 [K04451]
* MAP2K2 (100063190): dual specificity mitogen-activated protein kinase kinase 2 [K04369; EC 2.7.12.2]
* BCL2L11 (100064312): bcl-2-like protein 11 isoform X6 [K16341]
* ERN1 (100064339): serine/threonine-protein kinase/endoribonuclease IRE1 [K08852; EC 2.7.11.1, 3.1.26.-]
* TNFSF10 (100064377): tumor necrosis factor ligand superfamily member 10 [K04721]
* KRAS (100064473): GTPase KRas isoform X1 [K07827]
* ITPR2 (100064557): inositol 1,4,5-trisphosphate receptor type 2 isoform X1 [K04959]
* NTRK1 (100064594): high affinity nerve growth factor receptor [K03176; EC 2.7.10.1]
* AKT2 (100064671): RAC-beta serine/threonine-protein kinase [K04456; EC 2.7.11.1]
* NGF (100065669): beta-nerve growth factor [K02582]
* 100065732: tubulin alpha-3 chain [K07374]
* TRADD (100065824): tumor necrosis factor receptor type 1-associated DEATH domain protein isoform X1 [K03171]
* MAP2K1 (100065996): dual specificity mitogen-activated protein kinase kinase 1 isoform X2 [K04368; EC 2.7.12.2]
* MAPK3 (100066173): mitogen-activated protein kinase 3 [K04371; EC 2.7.11.24]
* EIF2AK3 (100066488): eukaryotic translation initiation factor 2-alpha kinase 3 isoform X1 [K08860; EC 2.7.11.1]
* CASP8 (100066502): caspase-8 [K04398; EC 3.4.22.61]
* SPTAN1 (100066945): spectrin alpha chain, non-erythrocytic 1 isoform X1 [K06114]
* JUN (100067469): transcription factor AP-1 [K04448]
* TRAF1 (100067681): TNF receptor-associated factor 1 isoform X2 [K03172]
* NFKB1 (100067894): nuclear factor NF-kappa-B p105 subunit isoform X4 [K02580]
* TRAF2 (100068006): TNF receptor-associated factor 2 isoform X1 [K03173; EC 2.3.2.27]
* CFLAR (100068181): CASP8 and FADD-like apoptosis regulator isoform X1 [K04724]
* CASP10 (100068201): caspase-10 [K04400; EC 3.4.22.63]
* CASP7 (100068258): caspase-7 isoform X1 [K04397; EC 3.4.22.60]
* BIRC3 (100068894): baculoviral IAP repeat-containing protein 3 [K16060]
* CASP12 (100069290): caspase 12 [K04741; EC 3.4.22.-]
* CTSO (100069500): cathepsin O [K01374; EC 3.4.22.42]
* LOC100069576 (100069576): LOW QUALITY PROTEIN: cytokine receptor common subunit beta [K04738]
* ATF4 (100070334): cyclic AMP-dependent transcription factor ATF-4 [K04374]
* CHUK (100070393): inhibitor of nuclear factor kappa-B kinase subunit alpha isoform X1 [K04467; EC 2.7.11.10]
* FAS (100071639): tumor necrosis factor receptor superfamily member 6 isoform X1 [K04390]
* DAB2IP (100071680): disabled homolog 2-interacting protein isoform X8 [K19901]
* 100072403: tubulin alpha-3 chain [K07374]
* PARP2 (100072572): poly [ADP-ribose] polymerase 2 isoform X1 [K10798, K28005; EC 2.4.2.-, 2.4.2.30]
* PRF1 (100072744): perforin-1 [K07818]
* CASP6 (100072861): caspase-6 isoform X1 [K04396; EC 3.4.22.59]
* LMNB1 (100073057): lamin-B1 [K07611]
* MAP3K5 (100073186): mitogen-activated protein kinase kinase kinase 5 isoform X1 [K04426; EC 2.7.11.25]
* PIK3R2 (100146348): phosphatidylinositol 3-kinase regulatory subunit beta [K02649]
* ENDOG (100146415): endonuclease G, mitochondrial [K01173]
* 100146634: granzyme B [K01353; EC 3.4.21.79]
* BBC3 (100146714): bcl-2-binding component 3 [K10132]
* SEPTIN4 (100146840): uncharacterized protein C17orf47 isoform X1 [K16943]
* TUBAL3 (100146855): tubulin alpha chain-like 3 [K07374]
* DAXX (100146901): death domain-associated protein 6 [K02308]
* NOL3 (100147214): nucleolar protein 3 [K28177]
* PIDD1 (100147310): p53-induced death domain-containing protein 1 isoform X1 [K10130]
* PMAIP1 (100629496): phorbol-12-myristate-13-acetate-induced protein 1 [K10131]
* CTSD (100629639): cathepsin D [K01379; EC 3.4.23.5]
* HRK (100629981): activator of apoptosis harakiri [K02512]
* GADD45A (100630299): growth arrest and DNA damage-inducible protein GADD45 alpha [K04402]
* PDPK1 (100630736): 3-phosphoinositide-dependent protein kinase 1 isoform X1 [K06276; EC 2.7.11.1]
* 102149226: tumor necrosis factor receptor superfamily member 10A [K04722]
* 102150834: tumor necrosis factor receptor superfamily member 1A isoform X1 [K04722]
* IL3RA (106781070): granulocyte-macrophage colony-stimulating factor receptor subunit alpha isoform X1 [K04737]
* 111767413: granzyme B-like isoform X1 [K01353; EC 3.4.21.79]
* 111768663: granzyme-like protein 2 [K01353; EC 3.4.21.79]
* CYCT (111768755): cytochrome c [K08738]
* 111768988: granzyme B-like isoform X1 [K01353; EC 3.4.21.79]
* 111768996: granzyme B(G,H)-like isoform X1 [K01353; EC 3.4.21.79]
* 111771745: granzyme B-like [K01353; EC 3.4.21.79]
* CTSH (111775628): pro-cathepsin H-like [K01366; EC 3.4.22.16]
* 111775633: pro-cathepsin H [K01366; EC 3.4.22.16]

Compounds on the reference map, across all species
Hydrogen peroxide; Calcium cation; Sphingosine; Phosphatidylinositol-3,4,5-trisphosphate

Related pathways
* MAPK signaling pathway; Calcium signaling pathway; NF-kappa B signaling pathway; p53 signaling pathway; Protein processing in endoplasmic reticulum; PI3K-Akt signaling pathway; Natural killer cell mediated cytotoxicity; TNF signaling pathway

References
* Savitskaya MA and Onishchenko GE. Mechanisms of Apoptosis. Biochemistry (Mosc) 80:1393-417 (2015) doi:10.1134/S0006297915110012
* Schleich K and Lavrik IN. Mathematical modeling of apoptosis. Cell Commun Signal 11:44 (2013) doi:10.1186/1478-811X-11-44
* Lavrik I et al. Death receptor signaling. J Cell Sci 118:265-7 (2005) doi:10.1242/jcs.01610
* Jin Z and El-Deiry WS. Overview of cell death signaling pathways. Cancer Biol Ther 4:139-63 (2005) doi:10.4161/cbt.4.2.1508
* Benn SC and Woolf CJ. Adult neuron survival strategies--slamming on the brakes. Nat Rev Neurosci 5:686-700 (2004) doi:10.1038/nrn1477
* Orrenius S et al. Regulation of cell death: the calcium-apoptosis link. Nat Rev Mol Cell Biol 4:552-65 (2003) doi:10.1038/nrm1150
* Clarke P and Tyler KL. Apoptosis in animal models of virus-induced disease. Nat Rev Microbiol 7:144-55 (2009) doi:10.1038/nrmicro2071
* Wen X et al. Caspase-mediated programmed cell death pathways as potential therapeutic targets in cancer. Cell Prolif 45:217-24 (2012) doi:10.1111/j.1365-2184.2012.00814.x
* Shalini S et al. Old, new and emerging functions of caspases. Cell Death Differ 22:526-39 (2015) doi:10.1038/cdd.2014.216
* Philchenkov A. Caspases: potential targets for regulating cell death. J Cell Mol Med 8:432-44 (2004) doi:10.1111/j.1582-4934.2004.tb00468.x
* Stroh C and Schulze-Osthoff K. Death by a thousand cuts: an ever increasing list of caspase substrates. Cell Death Differ 5:997-1000 (1998) PMID:9894605
* Safa AR. c-FLIP, a master anti-apoptotic regulator. Exp Oncol 34:176-84 (2012)
* Jeong SY and Seol DW. The role of mitochondria in apoptosis. BMB Rep 41:11-22 (2008) doi:10.5483/bmbrep.2008.41.1.011
* Parsons MJ and Green DR. Mitochondria in cell death. Essays Biochem 47:99-114 (2010) doi:10.1042/bse0470099
* Strasser A. The role of BH3-only proteins in the immune system. Nat Rev Immunol 5:189-200 (2005) doi:10.1038/nri1568
* Schonthal AH. Endoplasmic reticulum stress: its role in disease and novel prospects for therapy. Scientifica (Cairo) 2012:857516 (2012) doi:10.6064/2012/857516
* Malhi H and Kaufman RJ. Endoplasmic reticulum stress in liver disease. J Hepatol 54:795-809 (2011) doi:10.1016/j.jhep.2010.11.005
* Malhotra JD and Kaufman RJ. The endoplasmic reticulum and the unfolded protein response. Semin Cell Dev Biol 18:716-31 (2007) doi:10.1016/j.semcdb.2007.09.003
* Wu J and Kaufman RJ. From acute ER stress to physiological roles of the Unfolded Protein Response. Cell Death Differ 13:374-84 (2006) doi:10.1038/sj.cdd.4401840
* Repnik U et al. Lysosomes and lysosomal cathepsins in cell death. Biochim Biophys Acta 1824:22-33 (2012) doi:10.1016/j.bbapap.2011.08.016
* Cesen MH et al. Lysosomal pathways to cell death and their therapeutic applications. Exp Cell Res 318:1245-51 (2012) doi:10.1016/j.yexcr.2012.03.005
* Dashzeveg N and Yoshida K. Cell death decision by p53 via control of the mitochondrial membrane. Cancer Lett 367:108-12 (2015) doi:10.1016/j.canlet.2015.07.019
* Bouchier-Hayes L and Green DR. Caspase-2: the orphan caspase. Cell Death Differ 19:51-7 (2012) doi:10.1038/cdd.2011.157
* Baptiste-Okoh N et al. A role for caspase 2 and PIDD in the process of p53-mediated apoptosis. Proc Natl Acad Sci U S A 105:1937-42 (2008) doi:10.1073/pnas.0711800105
* Aggarwal BB. Signalling pathways of the TNF superfamily: a double-edged sword. Nat Rev Immunol 3:745-56 (2003) doi:10.1038/nri1184
* Steelman LS et al. JAK/STAT, Raf/MEK/ERK, PI3K/Akt and BCR-ABL in cell cycle progression and leukemogenesis. Leukemia 18:189-218 (2004) doi:10.1038/sj.leu.2403241
* Dragovich T et al. Signal transduction pathways that regulate cell survival and cell death. Oncogene 17:3207-13 (1998) PMID:9916983
* Sofroniew MV et al. Nerve growth factor signaling, neuroprotection, and neural repair. Annu Rev Neurosci 24:1217-81 (2001) doi:10.1146/annurev.neuro.24.1.1217
* Kristiansen M and Ham J. Programmed cell death during neuronal development: the sympathetic neuron model. Cell Death Differ 21:1025-35 (2014) doi:10.1038/cdd.2014.47
* Logue SE and Martin SJ. Caspase activation cascades in apoptosis. Biochem Soc Trans 36:1-9 (2008) doi:10.1042/BST0360001
* Boivin WA et al. Intracellular versus extracellular granzyme B in immunity and disease: challenging the dogma. Lab Invest 89:1195-220 (2009) doi:10.1038/labinvest.2009.91
* Cullen SP et al. Granzymes in cancer and immunity. Cell Death Differ 17:616-23 (2010) doi:10.1038/cdd.2009.206
* Liu K et al. A double-edged sword: role of apoptosis repressor with caspase recruitment domain (ARC) in tumorigenesis and ischaemia/reperfusion (I/R) injury. Apoptosis 28:313-325 (2023) doi:10.1007/s10495-022-01802-4
